EMBL GEMs Erwinia billingiae Eb661: Amino acids and related molecules
Organism: Erwinia billingiae Eb661
5 reactions and 4 genes.
The model file names no subsystems; reactions are grouped by the subsystem or pathway that their identifiers have in BiGG, VMH, KEGG or MetaCyc, so a group may be only a fragment of its pathway.

1. Arginase, EC 3.5.3.1
   L-Arginine + H2O → Urea + L Ornithine  (cytosol)
   Genes: EBC_RS15405

2. Ornithine carbamoyltransferase, EC 2.1.3.3
   Carbamoyl phosphate + L Ornithine ⇌ L-Citrulline + H+ + Phosphate  (cytosol)

3. D alanyl aminopeptidase, EC 3.4.13.22
   D-Alanyl-D-alanine + H2O → 2 D-Alanine  (extracellular space)
   Genes: EBC_RS23435

4. Tryptophanase  L cysteine, EC 4.4.1.1, 4.4.1.28, 4.4.1.8
   L-Cysteine + H2O → H+ + Hydrogen sulfide + Ammonium + Pyruvate  (cytosol)
   Genes: EBC_RS05040

5. 2 keto 4 methylthiobutyrate transamination
   L-Aspartate + 2-keto-4-methylthiobutyrate → L-Methionine + Oxaloacetate  (cytosol)
   Genes: EBC_RS15785